(R)-mevalonate degradation in Flavobacterium aquariorum

Class: Metabolic intermediate metabolism. Proteins placed by automatic annotation (unreviewed entries).

Sub-pathway: (S)-3-hydroxy-3-methylglutaryl-CoA from (R)-mevalonate
Step 1 of 1: hydroxymethylglutaryl-CoA reductase (EC 1.1.1.88). Genes: DOS84_16310 (A0A2W7TQ29)
  (R)-mevalonate + 2 NAD(+) + CoA = (3S)-3-hydroxy-3-methylglutaryl-CoA + 2 NADH + 2 H(+) [RHEA:14833]
